A KEGG organism pathway
Organism: Python bivittatus (Burmese python) (Eukaryotes > Animals > Reptiles > Squamata)
The steps and any description are KEGG's general ones. This genome's genes are matched to them by orthology.

Interactions and regulation (reference wiring, genes placed by orthology):
  TLR2/103049109 [TLR2] activates RAC1 and the complex of MYD88 + TOLLIP + TIRAP.
  RAC1 activates PIK3CB group (PIK3CB, PIK3CA, PIK3CD, PIK3R2, PIK3R3, PIK3R1, 103063682 [PIK3CA_B_D]).
  PIK3CB group indirectly activates AKT2/AKT3/AKT1.
  AKT2/AKT3/AKT1 indirectly activates NFKB1/RELA.
  NFKB1/RELA induces expression of TNF, IL1B, IL6, 112540630 [IL12B]/112542313 [IL12B], CXCL13/103060378 [IL8]/107326627 [IL8] and 103059204 [CCL4].
  LY96 binds TLR4.
  TLR4 activates MYD88 and TICAM2.
  TICAM2 activates TICAM1.
  TICAM1 activates TRAF3 and the complex of TRAF6 + RIPK1.
  The complex of TRAF6 + RIPK1 activates MAP3K7.
  MAP3K7 activates IKBKB, MAP2K3/MAP2K6 and MAP2K4/MAP2K7 by phosphorylation.
  IKBKB phosphorylates NFKBIA.
  NFKBIA inhibits NFKB1/RELA.
  MAP2K4/MAP2K7 phosphorylates MAPK10/MAPK9/103060996 [JNK].
  MAPK10/MAPK9/103060996 [JNK] phosphorylates FOS/JUN.
  FOS/JUN induces expression of TNF, IL1B, IL6, 112540630 [IL12B]/112542313 [IL12B], CXCL13/103060378 [IL8]/107326627 [IL8] and 103059204 [CCL4].
  MAP2K3/MAP2K6 phosphorylates MAPK14 group (MAPK14, MAPK13, MAPK12, MAPK11).
  MAPK14 group activates FOS/JUN.
  TRAF3 activates the complex of TBK1 + IKBKE.
  The complex of TBK1 + IKBKE activates IRF7 and IRF3 by phosphorylation.
  IRF3 induces expression of CD40, 103059816 [CD80] and CXCL11.
  MYD88 activates the complex of IRAK1 + IRAK4 and FADD.
  The complex of IRAK1 + IRAK4 activates TRAF6.
  TRAF6 activates MAP3K7 and IRF5.
  IRF5 induces expression of TNF, IL1B, IL6, 112540630 [IL12B]/112542313 [IL12B] and CXCL13/103060378 [IL8]/107326627 [IL8].
  IRF5 is linked to 103059204 [CCL4] (relation type not given).
  103054268 [TLR6] binds TLR2/103049109 [TLR2].
  The complex of MYD88 + TIRAP activates TRAF6.
  TAB1 binds 103054952 [MAP3K7IP2] and MAP3K7.
  The complex of IKBKB + CHUK + IKBKG activates NFKB1.
  TLR5/103050967 [TLR5] activates MYD88.
  RIPK1 inhibits TRAF6.
  MAP3K8 inhibits NFKB1.
  MAP3K8 phosphorylates MAP2K1/MAP2K2.
  MAP2K1/MAP2K2 phosphorylates MAPK1/MAPK3.
  MAPK1/MAPK3 activates FOS/JUN.
  TLR3 activates TICAM1.
  TLR7 binds MYD88.
  MYD88 activates IRAK1.
  IRAK4 binds TRAF6.
  IRAK4 activates IRAK1 by phosphorylation.
  IRAK1 activates IRF7 by phosphorylation.
  TRAF6 activates IRF7 by phosphorylation.
  SPP1 activates IRF7.
  CHUK phosphorylates IRF7.
  IFNAR1/IFNAR2 activates JAK1 and TYK2.
  TYK2 activates the complex of IRF9/IRF7 + STAT2 + STAT1.
  The complex of IRF9/IRF7 + STAT2 + STAT1 induces expression of CXCL11.
  JAK1 activates the complex of IRF9/IRF7 + STAT2 + STAT1.

Genes:
  IRAK1 (103047962): interleukin-1 receptor-associated kinase 1 isoform X1 [K04730; EC 2.7.11.1]
  IRF5 (103048444): interferon regulatory factor 5 isoform X1 [K09446]
  103049109: toll-like receptor 2 [K10159]
  FOS (103049145): proto-oncogene c-Fos [K04379]
  MAPK10 (103049456): mitogen-activated protein kinase 10 isoform X1 [K04440; EC 2.7.11.24]
  PIK3CB (103049546): phosphatidylinositol 4,5-bisphosphate 3-kinase catalytic subunit beta isoform [K00922; EC 2.7.1.153]
  TBK1 (103049737): serine/threonine-protein kinase TBK1 [K05410; EC 2.7.11.10]
  NFKB1 (103049819): nuclear factor NF-kappa-B p105 subunit [K02580]
  PIK3CA (103050043): phosphatidylinositol 4,5-bisphosphate 3-kinase catalytic subunit alpha isoform [K00922; EC 2.7.1.153]
  TICAM1 (103050089): TIR domain-containing adapter molecule 1 isoform X1 [K05842]
  TLR3 (103050248): toll-like receptor 3 isoform X1 [K05401]
  IRF7 (103050794): interferon regulatory factor 7 isoform X2 [K09447]
  RELA (103050942): transcription factor p65 [K04735]
  103050967: toll-like receptor 5 [K10168]
  MAP2K1 (103051071): dual specificity mitogen-activated protein kinase kinase 1 [K04368; EC 2.7.12.2]
  SPP1 (103051467): osteopontin [K06250]
  TRAF6 (103052063): TNF receptor-associated factor 6 [K03175; EC 2.3.2.27]
  MAPK1 (103052178): mitogen-activated protein kinase 1 [K04371; EC 2.7.11.24]
  IKBKB (103052688): inhibitor of nuclear factor kappa-B kinase subunit beta [K07209; EC 2.7.11.10]
  TNF (103052729): tumor necrosis factor superfamily, member 2 [K03156]
  TOLLIP (103053167): toll-interacting protein [K05402]
  IRAK4 (103053361): interleukin-1 receptor-associated kinase 4 [K04733; EC 2.7.11.1]
  MAPK14 (103053438): mitogen-activated protein kinase 14 isoform X1 [K04441; EC 2.7.11.24]
  CTSK (103053602): cathepsin K [K01371; EC 3.4.22.38]
  IKBKG (103053675): NF-kappa-B essential modulator isoform X1 [K07210]
  TLR5 (103053936): toll-like receptor 5 [K10168]
  MAPK13 (103053997): mitogen-activated protein kinase 13 [K04441; EC 2.7.11.24]
  TLR7 (103054114): toll-like receptor 7 [K05404]
  FADD (103054174): FAS-associated death domain protein [K02373]
  103054268: toll-like receptor 6 [K10169]
  TAB1 (103054695): TGF-beta-activated kinase 1 and MAP3K7-binding protein 1 isoform X1 [K04403]
  IRF9 (103054749): interferon regulatory factor 9 [K04693]
  103054952: TAK1-binding protein 2 [K04404]
  RAC1 (103055010): ras-related C3 botulinum toxin substrate 1 [K04392]
  IL1B (103055254): interleukin-1 beta [K04519]
  PIK3R2 (103055280): phosphatidylinositol 3-kinase regulatory subunit beta [K02649]
  AKT2 (103055559): RAC-beta serine/threonine-protein kinase [K04456; EC 2.7.11.1]
  IKBKE (103055936): inhibitor of nuclear factor kappa-B kinase subunit epsilon [K07211; EC 2.7.11.10]
  JUN (103057921): transcription factor AP-1 [K04448]
  NFKBIA (103057929): NF-kappa-B inhibitor alpha [K04734]
  MAP2K6 (103058491): dual specificity mitogen-activated protein kinase kinase 6 isoform X1 [K04433; EC 2.7.12.2]
  AKT3 (103058510): RAC-gamma serine/threonine-protein kinase isoform X1 [K04456; EC 2.7.11.1]
  MAPK3 (103059169): mitogen-activated protein kinase 1 [K04371; EC 2.7.11.24]
  103059204: C-C motif chemokine 4 [K12964]
  JAK1 (103059257): tyrosine-protein kinase JAK1 [K11217; EC 2.7.10.2]
  MAPK9 (103059296): mitogen-activated protein kinase 9 isoform X1 [K04440; EC 2.7.11.24]
  IRF3 (103059405): interferon regulatory factor 3 [K05411]
  103059816: CD80 antigen [K05412]
  STAT1 (103060112): signal transducer and activator of transcription 1-alpha/beta isoform X1 [K11220]
  TLR4 (103060306): toll-like receptor 4 [K10160]
  103060378: interleukin 8 [K10030]
  103060996: mitogen-activated protein kinase 8 [K04440; EC 2.7.11.24]
  TICAM2 (103061304): TIR domain-containing adapter molecule 2 [K05409]
  PIK3CD (103061550): phosphatidylinositol 4,5-bisphosphate 3-kinase catalytic subunit delta isoform [K00922; EC 2.7.1.153]
  MAP2K4 (103061657): dual specificity mitogen-activated protein kinase kinase 4 [K04430; EC 2.7.12.2]
  AKT1 (103061866): RAC-alpha serine/threonine-protein kinase [K04456; EC 2.7.11.1]
  CHUK (103061898): inhibitor of nuclear factor kappa-B kinase subunit alpha [K04467; EC 2.7.11.10]
  RIPK1 (103062047): receptor-interacting serine/threonine-protein kinase 1 isoform X1 [K02861; EC 2.7.11.1]
  TRAF3 (103062211): TNF receptor-associated factor 3 isoform X1 [K03174]
  TYK2 (103062345): non-receptor tyrosine-protein kinase TYK2 [K11219; EC 2.7.10.2]
  IRF7 (103062819): interferon regulatory factor 9 [K04693]
  MAPK12 (103063187): mitogen-activated protein kinase 12 isoform X1 [K04441; EC 2.7.11.24]
  IFNAR2 (103063466): interferon alpha/beta receptor 2 [K05131]
  103063682: phosphatidylinositol 4,5-bisphosphate 3-kinase catalytic subunit alpha isoform-like isoform X1 [K00922; EC 2.7.1.153]
  MAPK11 (103063888): mitogen-activated protein kinase 11 isoform X1 [K04441; EC 2.7.11.24]
  MAP3K8 (103064348): mitogen-activated protein kinase kinase kinase 8 isoform X1 [K04415; EC 2.7.11.25]
  CD40 (103064466): tumor necrosis factor receptor superfamily member 5 [K03160]
  LY96 (103064474): lymphocyte antigen 96 isoform X1 [K05400]
  TLR2 (103064827): toll-like receptor 2 isoform X2 [K10159]
  IFNAR1 (103064969): interferon alpha/beta receptor 1 [K05130]
  PIK3R3 (103065132): phosphoinositide-3-kinase regulatory subunit alpha/beta/delta [K02649]
  MAP2K3 (103065723): dual specificity mitogen-activated protein kinase kinase 3 [K04432; EC 2.7.12.2]
  TIRAP (103065850): toll/interleukin-1 receptor domain-containing adapter protein [K05403]
  STAT2 (103065958): signal transducer and activator of transcription 2 isoform X2 [K11221]
  PIK3R1 (103065975): phosphatidylinositol 3-kinase regulatory subunit alpha isoform X1 [K02649]
  MAP2K7 (103066234): dual specificity mitogen-activated protein kinase kinase 7 isoform X1 [K04431; EC 2.7.12.2]
  MYD88 (103066844): myeloid differentiation primary response protein MyD88 [K04729]
  CXCL11 (103067044): C-X-C motif chemokine 11 [K12672]
  IL6 (103067562): interleukin-6 [K05405]
  MAP3K7 (103067633): mitogen-activated protein kinase kinase kinase 7 isoform X1 [K04427; EC 2.7.11.25]
  MAP2K2 (103067786): dual specificity mitogen-activated protein kinase kinase 2 isoform X1 [K04369; EC 2.7.12.2]
  107326627: interleukin 8 [K10030]
  112540630: interleukin 12B [K05425]
  CXCL13 (112541766): C-X-C motif chemokine 13 [K10030]
  112542313: interleukin 12B [K05425]

This pathway is Toll-like receptor signaling pathway - Python bivittatus (Burmese python).
KEGG pathway pbi04620
Class: Organismal Systems > Immune system

Specific families of pattern recognition receptors are responsible for detecting microbial pathogens and generating innate immune responses. Toll-like receptors (TLRs) are membrane-bound receptors identified as homologs of Toll in Drosophila. Mammalian TLRs are expressed on innate immune cells, such as macrophages and dendritic cells, and respond to the membrane components of Gram-positive or Gram-negative bacteria. Pathogen recognition by TLRs provokes rapid activation of innate immunity by inducing production of proinflammatory cytokines and upregulation of costimulatory molecules. TLR signaling pathways are separated into two groups: a MyD88-dependent pathway that leads to the production of proinflammatory cytokines with quick activation of NF-{kappa}B and MAPK, and a MyD88-independent pathway associated with the induction of IFN-beta and IFN-inducible genes, and maturation of dendritic cells with slow activation of NF-{kappa}B and MAPK.

Related pathways:
  MAPK signaling pathway; Cytokine-cytokine receptor interaction; Ubiquitin mediated proteolysis; Apoptosis
